Ubiquinone and other terpenoid-quinone biosynthesis - Fibrobacter succinogenes
KEGG pathway fsu00130
Organism: Fibrobacter succinogenes (Prokaryotes > Bacteria > Fibrobacterota > Fibrobacter)
Derived from the reference map by orthology, which does not show that the pathway is active here.
Class: Metabolism > Metabolism of cofactors and vitamins

Menaquinone biosynthesis, futalosine pathway (module M00930, partly present):
1. Chorismate => 3-[(1-Carboxyvinyl)oxy]benzoate. Chorismate <=> 3-[(1-Carboxyvinyl)oxy]benzoate + H2O (R10666, EC 4.2.1.151). Catalysed by chorismate dehydratase: Fisuc_1586.
2. 3-[(1-Carboxyvinyl)oxy]benzoate => 6-Amino-6-deoxyfutalosine. S-Adenosyl-L-methionine + 3-[(1-Carboxyvinyl)oxy]benzoate + H2O <=> 6-Amino-6-deoxyfutalosine + L-Methionine + HCO3- (R10667, EC 2.5.1.120). Catalysed by aminodeoxyfutalosine synthase: Fisuc_2321.
3. 6-Amino-6-deoxyfutalosine => Futalosine. Reaction R10695. No gene is listed for this step.
4. Futalosine => Dehypoxanthine futalosine. Futalosine + H2O <=> Dehypoxanthine futalosine + Hypoxanthine (R08587, EC 3.2.2.26). Catalysed by futalosine hydrolase: Fisuc_1888.
5. Dehypoxanthine futalosine => Cyclic dehypoxanthine futalosine. Dehypoxanthine futalosine + S-Adenosyl-L-methionine <=> Cyclic dehypoxanthine futalosine + 5'-Deoxyadenosine + L-Methionine (R08588, EC 1.21.98.1). Catalysed by cyclic dehypoxanthinyl futalosine synthase: Fisuc_1947.
6. Cyclic dehypoxanthine futalosine => 1,4-Dihydroxy-6-naphthoate. Reaction R08589. No gene is listed for this step.

Further reactions:
4-Hydroxybenzoate + all-trans-Polyprenyl diphosphate => 4-Hydroxy-3-polyprenylbenzoate. all-trans-Polyprenyl diphosphate + 4-Hydroxybenzoate <=> 4-Hydroxy-3-polyprenylbenzoate + Diphosphate (R05000, EC 2.5.1.39). Catalysed by 4-hydroxybenzoate polyprenyltransferase: Fisuc_1910.
2-Methoxy-6-all-trans-polyprenyl-1,4-benzoquinol => 5-Methoxy-2-methyl-3-(all-trans-polyprenyl)benzene-1,4-diol. S-Adenosyl-L-methionine + 2-Methoxy-6-all-trans-polyprenyl-1,4-benzoquinol <=> S-Adenosyl-L-homocysteine + 5-Methoxy-2-methyl-3-(all-trans-polyprenyl)benzene-1,4-diol (R09737, EC 2.1.1.201). Catalysed by demethylmenaquinone methyltransferase / 2-methoxy-6-polyprenyl-1,4-benzoquinol methylase: Fisuc_1908.
Demethylmenaquinol => Menaquinol. Demethylmenaquinol + S-Adenosyl-L-methionine <=> Menaquinol + S-Adenosyl-L-homocysteine (R09736, EC 2.1.1.163). Catalysed by demethylmenaquinone methyltransferase / 2-methoxy-6-polyprenyl-1,4-benzoquinol methylase: Fisuc_1908.
4-Hydroxy-3-polyprenylbenzoate => 2-Polyprenylphenol. 2-Polyprenylphenol + CO2 <=> 4-Hydroxy-3-polyprenylbenzoate (R04985, EC 4.1.1.98). Catalysed by 4-hydroxy-3-polyprenylbenzoate decarboxylase: Fisuc_0715; flavin prenyltransferase: Fisuc_1909.
2-Polyprenyl-6-methoxy-1,4-benzoquinone + S-Adenosyl-L-methionine <=> 2-Polyprenyl-3-methyl-6-methoxy-1,4-benzoquinone + S-Adenosyl-L-homocysteine (R08774). Catalysed by demethylmenaquinone methyltransferase / 2-methoxy-6-polyprenyl-1,4-benzoquinol methylase: Fisuc_1908.
